Spermidine biosynthesis in Nocardia aurantia

Class: Amine and polyamine biosynthesis. Proteins placed by automatic annotation (unreviewed entries).

Sub-pathway: spermidine from putrescine
Step 1 of 1: spermidine synthase (EC 2.5.1.16). Genes: speE (NRB56_08000, A0A7K0DKD0)
  S-adenosyl 3-(methylsulfanyl)propylamine + putrescine = S-methyl-5'-thioadenosine + spermidine + H(+) [RHEA:12721]
